A KEGG organism pathway
Organism: Panthera leo (lion) (Eukaryotes > Animals > Mammals > Carnivora)
Projected from a reference pathway through KEGG orthologs, so not all of it need apply to this organism.

Interactions and regulation (reference wiring, genes placed by orthology):
Key: -> activation, -| inhibition, => induced expression, =| repressed expression, --- binding, -+- dissociation, ..> indirect effect, -/- lost interaction, ... state change.
HTT -/- REST
the complex of REST + RCOR1 + SIN3A + HDAC2/HDAC1 =| BDNF
HTT -/- the complex of CLTA group (CLTA, CLTB, CLTCL1, CLTC) + AP2A2 group (AP2A2, AP2A1, AP2B1, AP2M1, AP2S1) + HIP1
HTT -> MAPK8/MAPK9/MAPK10
MAPK8/MAPK9/MAPK10 -| KIF5B group (KIF5B, KIF5A, KIF5C, KLC2, KLC3, KLC4, KLC1) (phosphorylation)
HTT -/- HIP1
the complex of HIP1 + IFT57 + CASP8 -> CASP3
the complex of CREB1 group (CREB1, CREB3L1, CREB3, CREB3L4, CREB3L2, CREB3L3, CREB5) + HTT + TAF4B/TAF4 -/- PPARGC1A
PPARGC1A -/- TFAM/122223659 [TFAM]; NRF1; SOD1/122230344 [SOD1]; SOD2; GPX1 group (GPX1, GPX6, GPX5, GPX8, GPX2, GPX3, GPX7)
HTT -| STX1A
STX1A -| CACNA1B
the complex of HTT + TP53 => BAX; BBC3
L-Glutamate -> GRM5; GRIN1/GRIN2B; GRIA1/GRIA2/GRIA4
GRM5 -> GNAQ
GNAQ -> PLCB3 group (PLCB3, PLCB1, PLCB4, PLCB2)
PLCB3 group -> D-myo-Inositol 1,4,5-trisphosphate
D-myo-Inositol 1,4,5-trisphosphate -> ITPR1
DLG4 -> GRIN1/GRIN2B
Calcium cation -> TGM2
HTT -> ITPR1
HTT -| SDHA group (SDHA, SDHB, SDHC, SDHD); CYTB group (CYTB, 122208460 [UQCRFS1], 122210977 [CYC1], 122214305 [QCR1], 122210107 [QCR2], 122226951 [QCR6], 122217649 [QCR8], 122203701 [QCR9])
HTT -| KCNJ10 (indirect effect)
the complex of ERN1 + TRAF2 -> MAP3K5
MAP3K5 -> MAP2K7
MAP2K7 -> MAPK8/MAPK9/MAPK10 (phosphorylation)
HTT -> MAP3K10
HTT -| the complex of PSMA6 group (PSMA6, PSMA2, PSMA4, PSMA8, PSMA7, PSMA5, PSMA1, PSMA3, PSMB6, PSMB7, PSMB3, PSMB2, PSMB5, PSMB1, PSMB4) + PSMC2 group (PSMC2, PSMC1, PSMC4, PSMC6, PSMC3, PSMC5, PSMD2, PSMD1, PSMD3, PSMD9, PSMD12, PSMD11, PSMD6, PSMD7, PSMD13, PSMD4, PSMD14, PSMD8, ADRM1, 122219085 [PSMC1], 122220706 [SHFM1])
MAP3K10 -> MAP2K7 (phosphorylation)
122223645 [CYC]/122224333 [CYC] -> CASP9
CASP9 -> CASP3
APAF1 -> CASP9
MTOR -| the complex of ULK1/ULK2 + ATG13 + RB1CC1 + ATG101 (phosphorylation)
HTT -| BECN1/BECN2
ATG2A/ATG2B --- WIPI1/WIPI2
RB1CC1 -> the complex of BECN1/BECN2 + PIK3R4 + NRBF2 + PIK3C3 + ATG14 (phosphorylation)
the complex of BECN1/BECN2 + PIK3R4 + NRBF2 + PIK3C3 + ATG14 -> 1-Phosphatidyl-1D-myo-inositol 3-phosphate
1-Phosphatidyl-1D-myo-inositol 3-phosphate -> WIPI1/WIPI2

Genes:
SDHA (122228775): succinate dehydrogenase (ubiquinone) flavoprotein subunit [K00234; EC 1.3.5.1]
SDHB (122227145): succinate dehydrogenase (ubiquinone) iron-sulfur subunit [K00235; EC 1.3.5.1]
SDHC (122211407): succinate dehydrogenase (ubiquinone) cytochrome b560 subunit [K00236]
SDHD (122199192): succinate dehydrogenase (ubiquinone) membrane anchor subunit [K00237]
122208460: ubiquinol-cytochrome c reductase iron-sulfur subunit [K00411; EC 7.1.1.8]
CYTB (26129539): ubiquinol-cytochrome c reductase cytochrome b subunit [K00412]
122210977: ubiquinol-cytochrome c reductase cytochrome c1 subunit [K00413]
122214305: ubiquinol-cytochrome c reductase core subunit 1 [K00414]
122210107: ubiquinol-cytochrome c reductase core subunit 2 [K00415]
122226951: ubiquinol-cytochrome c reductase subunit 6 [K00416]
122217649: ubiquinol-cytochrome c reductase subunit 8 [K00418]
122203701: ubiquinol-cytochrome c reductase subunit 9 [K00419]
GPX1 (122214340): glutathione peroxidase [K00432; EC 1.11.1.9]
GPX6 (122219387): glutathione peroxidase [K00432; EC 1.11.1.9]
GPX5 (122219397): glutathione peroxidase [K00432; EC 1.11.1.9]
GPX8 (122219910): glutathione peroxidase [K00432; EC 1.11.1.9]
GPX2 (122222831): glutathione peroxidase [K00432; EC 1.11.1.9]
GPX3 (122226158): glutathione peroxidase [K00432; EC 1.11.1.9]
GPX7 (122227099): glutathione peroxidase [K00432; EC 1.11.1.9]
PIK3C3 (122204111): phosphatidylinositol 3-kinase [K00914; EC 2.7.1.137]
APAF1 (122224972): apoptotic protease-activating factor [K02084]
ATP8 (26129533): F-type H+-transporting ATPase subunit 8 [K02125]
ATP6 (26129509): F-type H+-transporting ATPase subunit a [K02126]
ATP5PB (122228381): F-type H+-transporting ATPase subunit b [K02127]
ATP5PF (122229625): F-type H+-transporting ATPase subunit 6 [K02131]
ATP5F1A (122203457): F-type H+-transporting ATPase subunit alpha [K02132]
ATP5F1B (122224710): F-type H+-transporting ATPase subunit beta [K02133; EC 7.1.2.2]
ATP5F1D (122213260): F-type H+-transporting ATPase subunit delta [K02134]
ATP5F1C (122223844): F-type H+-transporting ATPase subunit gamma [K02136]
ATP5PO (122198435): F-type H+-transporting ATPase subunit O [K02137]
ATP5PD (122206456): F-type H+-transporting ATPase subunit d [K02138]
BAX (122207795): apoptosis regulator BAX [K02159]
CASP3 (122217378): caspase 3 [K02187; EC 3.4.22.56]
COX1 (26129530): cytochrome c oxidase subunit 1 [K02256; EC 7.1.1.9]
COX3 (26129510): cytochrome c oxidase subunit 3 [K02262]
122215015: cytochrome c oxidase subunit 5b [K02265]
122198557: cytochrome c oxidase subunit 6A1, mitochondrial-like [K02266]
122203427: cytochrome c oxidase subunit 6A1, mitochondrial [K02266]
122209980: cytochrome c oxidase subunit 6A2, mitochondrial [K02266]
122210624: cytochrome c oxidase subunit 6c [K02268]
122218268: cytochrome c oxidase subunit 7b [K02271]
122200966: cytochrome c oxidase subunit 7c [K02272]
122199780: cytochrome c oxidase subunit 8 [K02273]
PSMA1 (122200719): 20S proteasome subunit alpha 6 [K02725; EC 3.4.25.1]
PSMA2 (122205734): 20S proteasome subunit alpha 2 [K02726; EC 3.4.25.1]
PSMA3 (122222765): 20S proteasome subunit alpha 7 [K02727; EC 3.4.25.1]
PSMA4 (122221485): 20S proteasome subunit alpha 3 [K02728; EC 3.4.25.1]
PSMA5 (122228281): 20S proteasome subunit alpha 5 [K02729; EC 3.4.25.1]
PSMA6 (122222463): 20S proteasome subunit alpha 1 [K02730; EC 3.4.25.1]
PSMA8 (122203995): 20S proteasome subunit alpha 4 [K02731; EC 3.4.25.1]
PSMA7 (122215335): 20S proteasome subunit alpha 4 [K02731; EC 3.4.25.1]
PSMB1 (122220622): 20S proteasome subunit beta 6 [K02732; EC 3.4.25.1]
PSMB2 (122227704): 20S proteasome subunit beta 4 [K02734; EC 3.4.25.1]
PSMB3 (122206424): 20S proteasome subunit beta 3 [K02735; EC 3.4.25.1]
PSMB4 (122227386): 20S proteasome subunit beta 7 [K02736; EC 3.4.25.1]
PSMB5 (122222339): 20S proteasome subunit beta 5 [K02737; EC 3.4.25.1]
PSMB6 (122206345): 20S proteasome subunit beta 1 [K02738; EC 3.4.25.1]
PSMB7 (122204914): 20S proteasome subunit beta 2 [K02739; EC 3.4.25.1]
POLR2A (122206168): DNA-directed RNA polymerase II subunit RPB1 [K03006; EC 2.7.7.6]
POLR2L (122200601): DNA-directed RNA polymerases I, II, and III subunit RPABC5 [K03007]
POLR2J (122209394): DNA-directed RNA polymerase II subunit RPB11 [K03008]
POLR2K (122210474): DNA-directed RNA polymerases I, II, and III subunit RPABC4 [K03009]
POLR2B (122218198): DNA-directed RNA polymerase II subunit RPB2 [K03010; EC 2.7.7.6]
POLR2C (122208420): DNA-directed RNA polymerase II subunit RPB3 [K03011]
POLR2D (122228767): DNA-directed RNA polymerase II subunit RPB4 [K03012]
POLR2E (122213669): DNA-directed RNA polymerases I, II, and III subunit RPABC1 [K03013]
POLR2F (122225121): DNA-directed RNA polymerases I, II, and III subunit RPABC2 [K03014]
POLR2G (122199698): DNA-directed RNA polymerase II subunit RPB7 [K03015]
POLR2H (122198889): DNA-directed RNA polymerases I, II, and III subunit RPABC3 [K03016]
POLR2I (122208255): DNA-directed RNA polymerase II subunit RPB9 [K03017]
PSMD2 (122230161): 26S proteasome regulatory subunit N1 [K03028]
PSMD4 (122228705): 26S proteasome regulatory subunit N10 [K03029]
PSMD14 (122226173): 26S proteasome regulatory subunit N11 [K03030]
PSMD8 (122208425): 26S proteasome regulatory subunit N12 [K03031]
PSMD1 (122226758): 26S proteasome regulatory subunit N2 [K03032]
PSMD3 (122205820): 26S proteasome regulatory subunit N3 [K03033]
PSMD12 (122206293): 26S proteasome regulatory subunit N5 [K03035]
PSMD11 (122206817): 26S proteasome regulatory subunit N6 [K03036]
PSMD6 (122214526): 26S proteasome regulatory subunit N7 [K03037]
PSMD7 (122208458): 26S proteasome regulatory subunit N8 [K03038]
PSMD13 (122199282): 26S proteasome regulatory subunit N9 [K03039]
PSMC2 (122206620): 26S proteasome regulatory subunit T1 [K03061]
122219085: 26S proteasome regulatory subunit T2 [K03062]
PSMC1 (122223047): 26S proteasome regulatory subunit T2 [K03062]
PSMC4 (122208588): 26S proteasome regulatory subunit T3 [K03063]
PSMC6 (122222709): 26S proteasome regulatory subunit T4 [K03064]
PSMC3 (122200768): 26S proteasome regulatory subunit T5 [K03065]
PSMC5 (122206777): 26S proteasome regulatory subunit T6 [K03066]
TBPL1 (122220398): transcription initiation factor TFIID TATA-box-binding protein [K03120]
TBP (122220623): transcription initiation factor TFIID TATA-box-binding protein [K03120]
TBPL2 (122221339): transcription initiation factor TFIID TATA-box-binding protein [K03120]
TAF4B (122203055): transcription initiation factor TFIID subunit 4 [K03129]
TAF4 (122215338): transcription initiation factor TFIID subunit 4 [K03129]
TRAF2 (122204872): TNF receptor-associated factor 2 [K03173; EC 2.3.2.27]
ND1 (26129522): NADH-ubiquinone oxidoreductase chain 1 [K03878; EC 7.1.1.2]
ND3 (26129534): NADH-ubiquinone oxidoreductase chain 3 [K03880; EC 7.1.1.2]
ND4 (26129513): NADH-ubiquinone oxidoreductase chain 4 [K03881; EC 7.1.1.2]
ND4L (26129535): NADH-ubiquinone oxidoreductase chain 4L [K03882; EC 7.1.1.2]
ND5 (26129538): NADH-ubiquinone oxidoreductase chain 5 [K03883; EC 7.1.1.2]
ND6 (26129515): NADH-ubiquinone oxidoreductase chain 6 [K03884; EC 7.1.1.2]
NDUFS1 (122226538): NADH dehydrogenase (ubiquinone) Fe-S protein 1 [K03934; EC 7.1.1.2]
NDUFS2 (122211644): NADH dehydrogenase (ubiquinone) Fe-S protein 2 [K03935; EC 7.1.1.2]
NDUFS3 (122199544): NADH dehydrogenase (ubiquinone) Fe-S protein 3 [K03936; EC 7.1.1.2]
NDUFS4 (122226593): NADH dehydrogenase (ubiquinone) Fe-S protein 4 [K03937]
NDUFS5 (122226825): NADH dehydrogenase (ubiquinone) Fe-S protein 5 [K03938]
NDUFS6 (122228551): NADH dehydrogenase (ubiquinone) Fe-S protein 6 [K03939]
NDUFS7 (122213696): NADH dehydrogenase (ubiquinone) Fe-S protein 7 [K03940; EC 7.1.1.2]
NDUFS8 (122199612): NADH dehydrogenase (ubiquinone) Fe-S protein 8 [K03941; EC 7.1.1.2]
122215264: NADH dehydrogenase (ubiquinone) Fe-S protein 8 [K03941; EC 7.1.1.2]
NDUFV1 (122200839): NADH dehydrogenase (ubiquinone) flavoprotein 1 [K03942; EC 7.1.1.2]
NDUFV2 (122204249): NADH dehydrogenase (ubiquinone) flavoprotein 2 [K03943; EC 7.1.1.2]
NDUFV3 (122230325): NADH dehydrogenase (ubiquinone) flavoprotein 3 [K03944]
NDUFA2 (122218920): NADH dehydrogenase (ubiquinone) 1 alpha subcomplex subunit 2 [K03946]
NDUFA3 (122208160): NADH dehydrogenase (ubiquinone) 1 alpha subcomplex subunit 3 [K03947]
122221478: NADH dehydrogenase (ubiquinone) 1 alpha subcomplex subunit 3 [K03947]
COXFA4 (122208150): NADH dehydrogenase (ubiquinone) 1 alpha subcomplex subunit 4 [K03948]
122221215: NADH dehydrogenase (ubiquinone) 1 alpha subcomplex subunit 4 [K03948]
COXFA4L2 (122224729): NADH dehydrogenase (ubiquinone) 1 alpha subcomplex subunit 4 [K03948]
NDUFA5 (122210627): NADH dehydrogenase (ubiquinone) 1 alpha subcomplex subunit 5 [K03949]
NDUFA6 (122225206): NADH dehydrogenase (ubiquinone) 1 alpha subcomplex subunit 6 [K03950]
NDUFA7 (122213870): NADH dehydrogenase (ubiquinone) 1 alpha subcomplex subunit 7 [K03951]
NDUFA8 (122205083): NADH dehydrogenase (ubiquinone) 1 alpha subcomplex subunit 8 [K03952]
NDUFA9 (122224130): NADH dehydrogenase (ubiquinone) 1 alpha subcomplex subunit 9 [K03953]
NDUFA10 (122226864): NADH dehydrogenase (ubiquinone) 1 alpha subcomplex subunit 10 [K03954]
NDUFAB1 (122210054): NADH dehydrogenase (ubiquinone) 1 alpha/beta subcomplex 1, acyl-carrier protein [K03955]
122225889: NADH dehydrogenase (ubiquinone) 1 alpha/beta subcomplex 1, acyl-carrier protein [K03955]
NDUFA11 (122213819): NADH dehydrogenase (ubiquinone) 1 alpha subcomplex subunit 11 [K03956]
NDUFB1 (122223067): NADH dehydrogenase (ubiquinone) 1 beta subcomplex subunit 1 [K03957]
NDUFB2 (122212667): NADH dehydrogenase (ubiquinone) 1 beta subcomplex subunit 2 [K03958]
NDUFB3 (122226479): NADH dehydrogenase (ubiquinone) 1 beta subcomplex subunit 3 [K03959]
122216995: NADH dehydrogenase (ubiquinone) 1 beta subcomplex subunit 4 [K03960]
NDUFB4 (122230253): NADH dehydrogenase (ubiquinone) 1 beta subcomplex subunit 4 [K03960]
NDUFB5 (122229611): NADH dehydrogenase (ubiquinone) 1 beta subcomplex subunit 5 [K03961]
NDUFB6 (122205242): NADH dehydrogenase (ubiquinone) 1 beta subcomplex subunit 6 [K03962]
NDUFB7 (122214066): NADH dehydrogenase (ubiquinone) 1 beta subcomplex subunit 7 [K03963]
NDUFB8 (122202599): NADH dehydrogenase (ubiquinone) 1 beta subcomplex subunit 8 [K03964]
NDUFB9 (122211034): NADH dehydrogenase (ubiquinone) 1 beta subcomplex subunit 9 [K03965]
NDUFB10 (122209581): NADH dehydrogenase (ubiquinone) 1 beta subcomplex subunit 10 [K03966]
NDUFC1 (122217851): NADH dehydrogenase (ubiquinone) 1 subunit C1 [K03967]
NDUFC2 (122200774): NADH dehydrogenase (ubiquinone) 1 subunit C2 [K03968]
122213171: NADH dehydrogenase (ubiquinone) 1 subunit C2 [K03968]
BDNF (122199813): brain-derived neurotrophic factor [K04355]
CASP8 (122226484): caspase 8 [K04398; EC 3.4.22.61]
CASP9 (122227112): caspase 9 [K04399; EC 3.4.22.62]
MAP3K10 (122208521): mitogen-activated protein kinase kinase kinase 10 [K04418; EC 2.7.11.25]
MAP3K5 (122220413): mitogen-activated protein kinase kinase kinase 5 [K04426; EC 2.7.11.25]
MAP2K7 (122213878): mitogen-activated protein kinase kinase 7 [K04431; EC 2.7.12.2]
MAPK8 (122202777): mitogen-activated protein kinase 8/9/10 (c-Jun N-terminal kinase) [K04440; EC 2.7.11.24]
MAPK9 (122216097): mitogen-activated protein kinase 8/9/10 (c-Jun N-terminal kinase) [K04440; EC 2.7.11.24]
MAPK10 (122218073): mitogen-activated protein kinase 8/9/10 (c-Jun N-terminal kinase) [K04440; EC 2.7.11.24]
TP53 (122206426): tumor protein p53 [K04451]
CREBBP (122209604): E1A/CREB-binding protein [K04498; EC 2.3.1.48]
EP300 (122225168): E1A/CREB-binding protein [K04498; EC 2.3.1.48]
HTT (122218668): huntingtin [K04533]
HIP1 (122210209): huntingtin interacting protein 1 [K04559]
STX1A (122210101): syntaxin 1A [K04560]
SOD2 (122220557): superoxide dismutase, Fe-Mn family [K04564; EC 1.15.1.1]
SOD1 (122198776): superoxide dismutase, Cu-Zn family [K04565; EC 1.15.1.1]
122230344: superoxide dismutase, Cu-Zn family [K04565; EC 1.15.1.1]
GRM5 (122201005): metabotropic glutamate receptor 5 [K04604]
GNAQ (122204407): guanine nucleotide-binding protein G(q) subunit alpha [K04634]
IFT57 (122229538): intraflagellar transport protein 57 [K04638]
CLTA (122204511): clathrin light chain A [K04644]
CLTB (122224344): clathrin light chain B [K04645]
CLTCL1 (122203261): clathrin heavy chain [K04646]
CLTC (122206487): clathrin heavy chain [K04646]
HAP1 (122205876): huntingtin-associated protein 1 [K04647]
DCTN1 (122216219): (RefSeq) dynactin subunit 1 isoform X1 [K04648]
SP1 (122224615): transcription factor Sp1 [K04684]
CACNA1B (122204628): voltage-dependent calcium channel N type alpha-1B [K04849]
ITPR1 (122214597): inositol 1,4,5-triphosphate receptor type 1 [K04958]
KCNJ10 (122212152): potassium inwardly-rectifying channel subfamily J member 10 [K05003]
GRIA1 (122201657): glutamate receptor 1 [K05197]
GRIA2 (122216951): glutamate receptor 2 [K05198]
GRIA4 (122200292): glutamate receptor 4 [K05200]
GRIN1 (122205317): glutamate receptor ionotropic, NMDA 1 [K05208]
GRIN2B (122224274): glutamate receptor ionotropic, NMDA 2B [K05210]
SLC1A2 (122199623): solute carrier family 1 (glial high affinity glutamate transporter), member 2 [K05613]
SLC1A3 (122227425): solute carrier family 1 (glial high affinity glutamate transporter), member 3 [K05614]
TGM2 (122215562): transglutaminase 2 [K05625; EC 2.3.2.13]
PLCB3 (122200177): phosphatidylinositol phospholipase C, beta [K05858; EC 3.1.4.11]
PLCB1 (122215803): phosphatidylinositol phospholipase C, beta [K05858; EC 3.1.4.11]
PLCB4 (122215806): phosphatidylinositol phospholipase C, beta [K05858; EC 3.1.4.11]
PLCB2 (122222194): phosphatidylinositol phospholipase C, beta [K05858; EC 3.1.4.11]
122200191: voltage-dependent anion channel protein 1 [K05862]
VDAC1 (122217699): voltage-dependent anion channel protein 1 [K05862]
122209631: solute carrier family 25 (mitochondrial adenine nucleotide translocator), member 4/5/6/31 [K05863]
SLC25A6 (122212663): solute carrier family 25 (mitochondrial adenine nucleotide translocator), member 4/5/6/31 [K05863]
SLC25A4 (122217389): solute carrier family 25 (mitochondrial adenine nucleotide translocator), member 4/5/6/31 [K05863]
SLC25A31 (122217875): solute carrier family 25 (mitochondrial adenine nucleotide translocator), member 4/5/6/31 [K05863]
CREB1 (122226550): cyclic AMP-responsive element-binding protein 1 [K05870]
HDAC2 (122220300): histone deacetylase 1/2 [K06067; EC 3.5.1.98]
HDAC1 (122226988): histone deacetylase 1/2 [K06067; EC 3.5.1.98]
ADRM1 (122215329): 26S proteasome regulatory subunit N13 [K06691]
PSMD9 (122203858): 26S proteasome regulatory subunit N4 [K06693]
PPARGC1A (122218573): alpha peroxisome proliferator-activated receptor gamma coactivator 1-alpha [K07202]
MTOR (122228743): serine/threonine-protein kinase mTOR [K07203; EC 2.7.11.1]
122203239: tubulin alpha-3 chain [K07374]
122203374: tubulin alpha-3 chain [K07374]
122212069: tubulin alpha-8 chain [K07374]
122222973: tubulin alpha-1A chain-like [K07374]
TUBAL3 (122223820): (RefSeq) tubulin alpha chain-like 3 isoform X1 [K07374]
TUBA8 (122224053): (RefSeq) tubulin alpha-8 chain [K07374]
TUBA1B (122224506): (RefSeq) tubulin alpha-1B chain [K07374]
TUBA1A (122224507): (RefSeq) tubulin alpha-1A chain [K07374]
122224508: LOW QUALITY PROTEIN: tubulin alpha-1C chain-like [K07374]
122226664: tubulin alpha-4A chain isoform X1 [K07374]
TUBB6 (122203318): (RefSeq) tubulin beta-6 chain isoform X1 [K07375]
TUBB4B (122204656): (RefSeq) tubulin beta-4B chain [K07375]
122207771: uncharacterized protein LOC122207771 [K07375]
TUBB4A (122213844): (RefSeq) tubulin beta-4A chain [K07375]
TUBB1 (122215352): (RefSeq) tubulin beta-1 chain [K07375]
TUBB2B (122219616): (RefSeq) tubulin beta-2B chain [K07375]
122219617: tubulin beta-2A chain [K07375]
TUBB (122219655): (RefSeq) tubulin beta chain [K07375]
ULK2 (122207282): serine/threonine-protein kinase ULK2 [K08269; EC 2.7.11.1]
ATG13 (122200962): autophagy-related protein 13 [K08331]
PIK3R4 (122229406): phosphoinositide-3-kinase, regulatory subunit 4 [K08333; EC 2.7.11.1]
BECN1 (122206320): beclin [K08334]
BECN2 (122212454): beclin [K08334]
PPARG (122203895): peroxisome proliferator-activated receptor gamma [K08530]
122223645: cytochrome c-like [K08738]
122224333: cytochrome c-like [K08738]
UCP1 (122216985): solute carrier family 25 (mitochondrial uncoupling protein), member 7 [K08769]
ERN1 (122207065): serine/threonine-protein kinase/endoribonuclease IRE1 [K08852; EC 2.7.11.1, 3.1.26.-]
CREB5 (122209186): cyclic AMP-responsive element-binding protein 5 [K09047]
CREB3L1 (122200155): cyclic AMP-responsive element-binding protein 3 [K09048]
CREB3 (122204981): cyclic AMP-responsive element-binding protein 3 [K09048]
CREB3L4 (122211899): cyclic AMP-responsive element-binding protein 3 [K09048]
CREB3L2 (122212132): cyclic AMP-responsive element-binding protein 3 [K09048]
CREB3L3 (122213267): cyclic AMP-responsive element-binding protein 3 [K09048]
REST (122218199): RE1-silencing transcription factor [K09222]
PPIF (122202358): peptidyl-prolyl isomerase F (cyclophilin D) [K09565; EC 5.2.1.8]
BBC3 (122208667): Bcl-2-binding component 3 [K10132]
KIF5B (122224027): (RefSeq) kinesin-1 heavy chain [K10396; EC 5.6.1.3]
KIF5A (122224740): (RefSeq) kinesin heavy chain isoform X1 [K10396; EC 5.6.1.3]
KIF5C (122226106): (RefSeq) kinesin heavy chain isoform X1 [K10396; EC 5.6.1.3]
KLC2 (122200296): (RefSeq) kinesin light chain 2 isoform X1 [K10407]
KLC3 (122208349): (RefSeq) kinesin light chain 3 [K10407]
KLC4 (122219935): (RefSeq) kinesin light chain 4 [K10407]
KLC1 (122223177): (RefSeq) kinesin light chain 1 isoform X1 [K10407]
DNAH10 (122203041): (RefSeq) LOW QUALITY PROTEIN: dynein axonemal heavy chain 10 [K10408]
DNAH2 (122205942): (RefSeq) dynein axonemal heavy chain 2 isoform X1 [K10408]
DNAH17 (122206574): (RefSeq) LOW QUALITY PROTEIN: dynein axonemal heavy chain 17 [K10408]
DNAH9 (122207368): (RefSeq) dynein axonemal heavy chain 9 [K10408]
DNAH11 (122208608): (RefSeq) dynein axonemal heavy chain 11 isoform X1 [K10408]
DNAH3 (122209618): (RefSeq) dynein axonemal heavy chain 3 isoform X1 [K10408]
DNAH14 (122212232): (RefSeq) dynein axonemal heavy chain 14 isoform X1 [K10408]
DNAH1 (122214431): (RefSeq) dynein axonemal heavy chain 1 isoform X1 [K10408]
DNAH12 (122214487): (RefSeq) dynein axonemal heavy chain 12 isoform X1 [K10408]
DNAH6 (122216257): (RefSeq) dynein axonemal heavy chain 6 isoform X1 [K10408]
DNAH8 (122219865): (RefSeq) dynein axonemal heavy chain 8 isoform X1 [K10408]
DNAH7 (122226421): (RefSeq) dynein axonemal heavy chain 7 isoform X1 [K10408]
DNAH5 (122228143): (RefSeq) dynein axonemal heavy chain 5 [K10408]
DNAI1 (122205346): (RefSeq) dynein axonemal intermediate chain 1 [K10409]
DNALI1 (122227267): (RefSeq) axonemal dynein light intermediate polypeptide 1 [K10410]
DNAL1 (122222920): (RefSeq) dynein axonemal light chain 1 [K10411]
DNAL4 (122225136): (RefSeq) dynein axonemal light chain 4 isoform X1 [K10412]
DCTN2 (122224738): (RefSeq) dynactin subunit 2 isoform X1 [K10424]
DCTN3 (122205174): (RefSeq) dynactin subunit 3 isoform X1 [K10425]
DCTN4 (122226231): (RefSeq) dynactin subunit 4 [K10426]
DCTN5 (122209339): (RefSeq) dynactin subunit 5 isoform X1 [K10427]
DCTN6 (122217462): (RefSeq) dynactin subunit 6 isoform X1 [K10428]
122220706: 26 proteasome complex subunit DSS1 [K10881]
DNAI2 (122206698): (RefSeq) dynein axonemal intermediate chain 2 isoform X1 [K11143]
122202618: NADH dehydrogenase (ubiquinone) 1 alpha subcomplex subunit 12 [K11352]
NDUFA12 (122224940): NADH dehydrogenase (ubiquinone) 1 alpha subcomplex subunit 12 [K11352]
NDUFA13 (122214231): NADH dehydrogenase (ubiquinone) 1 alpha subcomplex subunit 13 [K11353]
SIN3A (122221773): paired amphipathic helix protein Sin3a [K11644]
AP2A2 (122199269): AP-2 complex subunit alpha [K11824]
AP2A1 (122207924): AP-2 complex subunit alpha [K11824]
AP2B1 (122206830): AP-2 complex subunit beta-1 [K11825]
AP2M1 (122229631): AP-2 complex subunit mu-1 [K11826]
AP2S1 (122208025): AP-2 complex subunit sigma-1 [K11827]
DLG4 (122206051): discs large protein 4 [K11828]
RCOR1 (122223158): REST corepressor 1 [K11829]
TFAM (122202453): transcription factor A, mitochondrial [K11830]
122223659: transcription factor A, mitochondrial [K11830]
NRF1 (122211255): nuclear respiratory factor 1 [K11831]
VDAC2 (122202569): voltage-dependent anion channel protein 2 [K15040]
VDAC3 (122217578): voltage-dependent anion channel protein 3 [K15041]
ACTR1A (122202033): (RefSeq) alpha-centractin [K16575]
ACTR1B (122215970): (RefSeq) beta-centractin isoform X1 [K16575]
ACTR10 (122222764): (RefSeq) actin-related protein 10 isoform X1 [K16576]
RB1CC1 (122210814): RB1-inducible coiled-coil protein 1 [K17589]
ATG14 (122222736): beclin 1-associated autophagy-related key regulator [K17889]
ATG2A (122199634): autophagy-related protein 2 [K17906]
ATG2B (122223105): autophagy-related protein 2 [K17906]
WIPI1 (122206896): autophagy-related protein 18 [K17908]
WIPI2 (122209404): autophagy-related protein 18 [K17908]
ATG101 (122224574): autophagy-related protein 101 [K19730]
NRBF2 (122201868): nuclear receptor-binding factor 2 [K21246]
ULK1 (122203899): serine/threonine-protein kinase ULK1 [K21357; EC 2.7.11.1]

Name of this pathway: Huntington disease - Panthera leo (lion)
KEGG pathway plez05016
Class: Human Diseases > Neurodegenerative disease
